Regulon: Tp57577_TGAC_v2_gene11174 targets
Species: Trifolium pratense
Database: PlantRegMap
Method: promoter scan with the factor's binding motif, no further support

Genes with the motif in their promoter (1107):
Tp57577_TGAC_v2_gene30703, Tp57577_TGAC_v2_gene20442, Tp57577_TGAC_v2_gene28169, Tp57577_TGAC_v2_gene18602, Tp57577_TGAC_v2_gene24551, Tp57577_TGAC_v2_gene18029, Tp57577_TGAC_v2_gene33561, Tp57577_TGAC_v2_gene35968, Tp57577_TGAC_v2_gene32656, Tp57577_TGAC_v2_gene34405, Tp57577_TGAC_v2_gene11271, Tp57577_TGAC_v2_gene28455, Tp57577_TGAC_v2_gene11054, Tp57577_TGAC_v2_gene6332, Tp57577_TGAC_v2_gene16707, Tp57577_TGAC_v2_gene12874, Tp57577_TGAC_v2_gene8367, Tp57577_TGAC_v2_gene36735, Tp57577_TGAC_v2_gene7635, Tp57577_TGAC_v2_gene17418, Tp57577_TGAC_v2_gene7200, Tp57577_TGAC_v2_gene22848, Tp57577_TGAC_v2_gene18454, Tp57577_TGAC_v2_gene9357, Tp57577_TGAC_v2_gene29401,
Tp57577_TGAC_v2_gene18583, Tp57577_TGAC_v2_gene25529, Tp57577_TGAC_v2_gene3722, Tp57577_TGAC_v2_gene7492, Tp57577_TGAC_v2_gene24742, Tp57577_TGAC_v2_gene18006, Tp57577_TGAC_v2_gene23310, Tp57577_TGAC_v2_gene18719, Tp57577_TGAC_v2_gene37482, Tp57577_TGAC_v2_gene31237, Tp57577_TGAC_v2_gene5879, Tp57577_TGAC_v2_gene12532, Tp57577_TGAC_v2_gene29563, Tp57577_TGAC_v2_gene9091, Tp57577_TGAC_v2_gene27819, Tp57577_TGAC_v2_gene263, Tp57577_TGAC_v2_gene31789, Tp57577_TGAC_v2_gene35366, Tp57577_TGAC_v2_gene10082, Tp57577_TGAC_v2_gene3692, Tp57577_TGAC_v2_gene3674, Tp57577_TGAC_v2_gene27868, Tp57577_TGAC_v2_gene14998, Tp57577_TGAC_v2_gene16052, Tp57577_TGAC_v2_gene26769,
Tp57577_TGAC_v2_gene24200, Tp57577_TGAC_v2_gene15977, Tp57577_TGAC_v2_gene38650, Tp57577_TGAC_v2_gene23447, Tp57577_TGAC_v2_gene33283, Tp57577_TGAC_v2_gene31937, Tp57577_TGAC_v2_gene11948, Tp57577_TGAC_v2_gene607, Tp57577_TGAC_v2_gene1087, Tp57577_TGAC_v2_gene29012, Tp57577_TGAC_v2_gene1488, Tp57577_TGAC_v2_gene26354, Tp57577_TGAC_v2_gene3161, Tp57577_TGAC_v2_gene15562, Tp57577_TGAC_v2_gene16309, Tp57577_TGAC_v2_gene31862, Tp57577_TGAC_v2_gene27476, Tp57577_TGAC_v2_gene34309, Tp57577_TGAC_v2_gene37353, Tp57577_TGAC_v2_gene23888, Tp57577_TGAC_v2_gene25063, Tp57577_TGAC_v2_gene37203, Tp57577_TGAC_v2_gene37250, Tp57577_TGAC_v2_gene31724, Tp57577_TGAC_v2_gene24026,
Tp57577_TGAC_v2_gene10642, Tp57577_TGAC_v2_gene12589, Tp57577_TGAC_v2_gene25891, Tp57577_TGAC_v2_gene19496, Tp57577_TGAC_v2_gene3082, Tp57577_TGAC_v2_gene39787, Tp57577_TGAC_v2_gene1153, Tp57577_TGAC_v2_gene12382, Tp57577_TGAC_v2_gene10277, Tp57577_TGAC_v2_gene4498, Tp57577_TGAC_v2_gene26467, Tp57577_TGAC_v2_gene34755, Tp57577_TGAC_v2_gene23790, Tp57577_TGAC_v2_gene23642, Tp57577_TGAC_v2_gene10442, Tp57577_TGAC_v2_gene12941, Tp57577_TGAC_v2_gene8723, Tp57577_TGAC_v2_gene7881, Tp57577_TGAC_v2_gene2156, Tp57577_TGAC_v2_gene17379, Tp57577_TGAC_v2_gene27478, Tp57577_TGAC_v2_gene364, Tp57577_TGAC_v2_gene6226, Tp57577_TGAC_v2_gene32012, Tp57577_TGAC_v2_gene6048,
Tp57577_TGAC_v2_gene22710, Tp57577_TGAC_v2_gene4663, Tp57577_TGAC_v2_gene17377, Tp57577_TGAC_v2_gene39399, Tp57577_TGAC_v2_gene2590, Tp57577_TGAC_v2_gene12405, Tp57577_TGAC_v2_gene5585, Tp57577_TGAC_v2_gene31892, Tp57577_TGAC_v2_gene21076, Tp57577_TGAC_v2_gene6844, Tp57577_TGAC_v2_gene10518, Tp57577_TGAC_v2_gene29793, Tp57577_TGAC_v2_gene30837, Tp57577_TGAC_v2_gene32640, Tp57577_TGAC_v2_gene31526, Tp57577_TGAC_v2_gene38820, Tp57577_TGAC_v2_gene8704, Tp57577_TGAC_v2_gene7170, Tp57577_TGAC_v2_gene35459, Tp57577_TGAC_v2_gene38645, Tp57577_TGAC_v2_gene26253, Tp57577_TGAC_v2_gene17119, Tp57577_TGAC_v2_gene38222, Tp57577_TGAC_v2_gene31259, Tp57577_TGAC_v2_gene36797,
Tp57577_TGAC_v2_gene20287, Tp57577_TGAC_v2_gene32780, Tp57577_TGAC_v2_gene31485, Tp57577_TGAC_v2_gene38590, Tp57577_TGAC_v2_gene8184, Tp57577_TGAC_v2_gene38955, Tp57577_TGAC_v2_gene20244, Tp57577_TGAC_v2_gene29357, Tp57577_TGAC_v2_gene37951, Tp57577_TGAC_v2_gene12944, Tp57577_TGAC_v2_gene38629, Tp57577_TGAC_v2_gene11746, Tp57577_TGAC_v2_gene14710, Tp57577_TGAC_v2_gene19609, Tp57577_TGAC_v2_gene15770, Tp57577_TGAC_v2_gene6349, Tp57577_TGAC_v2_gene31945, Tp57577_TGAC_v2_gene24937, Tp57577_TGAC_v2_gene2799, Tp57577_TGAC_v2_gene32392, Tp57577_TGAC_v2_gene15498, Tp57577_TGAC_v2_gene36804, Tp57577_TGAC_v2_gene24595, Tp57577_TGAC_v2_gene25147, Tp57577_TGAC_v2_gene8760,
Tp57577_TGAC_v2_gene21260, Tp57577_TGAC_v2_gene35455, Tp57577_TGAC_v2_gene7554, Tp57577_TGAC_v2_gene40358, Tp57577_TGAC_v2_gene35282, Tp57577_TGAC_v2_gene14416, Tp57577_TGAC_v2_gene26723, Tp57577_TGAC_v2_gene767, Tp57577_TGAC_v2_gene25791, Tp57577_TGAC_v2_gene31612, Tp57577_TGAC_v2_gene38814, Tp57577_TGAC_v2_gene16705, Tp57577_TGAC_v2_gene11649, Tp57577_TGAC_v2_gene23186, Tp57577_TGAC_v2_gene28900, Tp57577_TGAC_v2_gene11975, Tp57577_TGAC_v2_gene9368, Tp57577_TGAC_v2_gene39771, Tp57577_TGAC_v2_gene7178, Tp57577_TGAC_v2_gene4565, Tp57577_TGAC_v2_gene26891, Tp57577_TGAC_v2_gene15359, Tp57577_TGAC_v2_gene30120, Tp57577_TGAC_v2_gene6090, Tp57577_TGAC_v2_gene10084,
Tp57577_TGAC_v2_gene2266, Tp57577_TGAC_v2_gene27963, Tp57577_TGAC_v2_gene37872, Tp57577_TGAC_v2_gene37240, Tp57577_TGAC_v2_gene9400, Tp57577_TGAC_v2_gene29418, Tp57577_TGAC_v2_gene12671, Tp57577_TGAC_v2_gene19694, Tp57577_TGAC_v2_gene39768, Tp57577_TGAC_v2_gene17138, Tp57577_TGAC_v2_gene167, Tp57577_TGAC_v2_gene807, Tp57577_TGAC_v2_gene28434, Tp57577_TGAC_v2_gene25639, Tp57577_TGAC_v2_gene37246, Tp57577_TGAC_v2_gene1330, Tp57577_TGAC_v2_gene17355, Tp57577_TGAC_v2_gene12233, Tp57577_TGAC_v2_gene5510, Tp57577_TGAC_v2_gene12449, Tp57577_TGAC_v2_gene2418, Tp57577_TGAC_v2_gene20421, Tp57577_TGAC_v2_gene32373, Tp57577_TGAC_v2_gene22775, Tp57577_TGAC_v2_gene7608,
Tp57577_TGAC_v2_gene35758, Tp57577_TGAC_v2_gene3740, Tp57577_TGAC_v2_gene40431, Tp57577_TGAC_v2_gene12744, Tp57577_TGAC_v2_gene19104, Tp57577_TGAC_v2_gene20039, Tp57577_TGAC_v2_gene35913, Tp57577_TGAC_v2_gene19321, Tp57577_TGAC_v2_gene9476, Tp57577_TGAC_v2_gene10674, Tp57577_TGAC_v2_gene32722, Tp57577_TGAC_v2_gene15161, Tp57577_TGAC_v2_gene27232, Tp57577_TGAC_v2_gene14514, Tp57577_TGAC_v2_gene31206, Tp57577_TGAC_v2_gene38856, Tp57577_TGAC_v2_gene33969, Tp57577_TGAC_v2_gene36700, Tp57577_TGAC_v2_gene18819, Tp57577_TGAC_v2_gene22847, Tp57577_TGAC_v2_gene32221, Tp57577_TGAC_v2_gene35592, Tp57577_TGAC_v2_gene3257, Tp57577_TGAC_v2_gene28950, Tp57577_TGAC_v2_gene10432,
Tp57577_TGAC_v2_gene28576, Tp57577_TGAC_v2_gene13541, Tp57577_TGAC_v2_gene37183, Tp57577_TGAC_v2_gene24410, Tp57577_TGAC_v2_gene27110, Tp57577_TGAC_v2_gene38129, Tp57577_TGAC_v2_gene18993, Tp57577_TGAC_v2_gene22747, Tp57577_TGAC_v2_gene16827, Tp57577_TGAC_v2_gene10029, Tp57577_TGAC_v2_gene32070, Tp57577_TGAC_v2_gene24920, Tp57577_TGAC_v2_gene7731, Tp57577_TGAC_v2_gene12050, Tp57577_TGAC_v2_gene16536, Tp57577_TGAC_v2_gene9281, Tp57577_TGAC_v2_gene6996, Tp57577_TGAC_v2_gene11627, Tp57577_TGAC_v2_gene30501, Tp57577_TGAC_v2_gene24323, Tp57577_TGAC_v2_gene30263, Tp57577_TGAC_v2_gene10570, Tp57577_TGAC_v2_gene39227, Tp57577_TGAC_v2_gene9617, Tp57577_TGAC_v2_gene28460,
Tp57577_TGAC_v2_gene17293, Tp57577_TGAC_v2_gene13351, Tp57577_TGAC_v2_gene707, Tp57577_TGAC_v2_gene4405, Tp57577_TGAC_v2_gene35774, Tp57577_TGAC_v2_gene35259, Tp57577_TGAC_v2_gene38975, Tp57577_TGAC_v2_gene1419, Tp57577_TGAC_v2_gene32274, Tp57577_TGAC_v2_gene4304, Tp57577_TGAC_v2_gene36336, Tp57577_TGAC_v2_gene32460, Tp57577_TGAC_v2_gene11159, Tp57577_TGAC_v2_gene21888, Tp57577_TGAC_v2_gene19112, Tp57577_TGAC_v2_gene3047, Tp57577_TGAC_v2_gene24190, Tp57577_TGAC_v2_gene17987, Tp57577_TGAC_v2_gene16229, Tp57577_TGAC_v2_gene13855, Tp57577_TGAC_v2_gene26187, Tp57577_TGAC_v2_gene10250, Tp57577_TGAC_v2_gene26737, Tp57577_TGAC_v2_gene6145, Tp57577_TGAC_v2_gene12062,
Tp57577_TGAC_v2_gene21027, Tp57577_TGAC_v2_gene40659, Tp57577_TGAC_v2_gene4847, Tp57577_TGAC_v2_gene10506, Tp57577_TGAC_v2_gene39647, Tp57577_TGAC_v2_gene11872, Tp57577_TGAC_v2_gene11849, Tp57577_TGAC_v2_gene28456, Tp57577_TGAC_v2_gene19229, Tp57577_TGAC_v2_gene1016, Tp57577_TGAC_v2_gene1813, Tp57577_TGAC_v2_gene38436, Tp57577_TGAC_v2_gene6016, Tp57577_TGAC_v2_gene1907, Tp57577_TGAC_v2_gene16429, Tp57577_TGAC_v2_gene30864, Tp57577_TGAC_v2_gene11918, Tp57577_TGAC_v2_gene17481, Tp57577_TGAC_v2_gene9506, Tp57577_TGAC_v2_gene20968, Tp57577_TGAC_v2_gene8856, Tp57577_TGAC_v2_gene9184, Tp57577_TGAC_v2_gene28643, Tp57577_TGAC_v2_gene5374, Tp57577_TGAC_v2_gene5708,
Tp57577_TGAC_v2_gene11793, Tp57577_TGAC_v2_gene21273, Tp57577_TGAC_v2_gene32226, Tp57577_TGAC_v2_gene5906, Tp57577_TGAC_v2_gene36139, Tp57577_TGAC_v2_gene8496, Tp57577_TGAC_v2_gene24326, Tp57577_TGAC_v2_gene739, Tp57577_TGAC_v2_gene17665, Tp57577_TGAC_v2_gene28127, Tp57577_TGAC_v2_gene28132, Tp57577_TGAC_v2_gene16155, Tp57577_TGAC_v2_gene14660, Tp57577_TGAC_v2_gene16110, Tp57577_TGAC_v2_gene13852, Tp57577_TGAC_v2_gene27139, Tp57577_TGAC_v2_gene5855, Tp57577_TGAC_v2_gene30813, Tp57577_TGAC_v2_gene12248, Tp57577_TGAC_v2_gene33579, Tp57577_TGAC_v2_gene25416, Tp57577_TGAC_v2_gene935, Tp57577_TGAC_v2_gene13802, Tp57577_TGAC_v2_gene28883, Tp57577_TGAC_v2_gene3544,
Tp57577_TGAC_v2_gene40072, Tp57577_TGAC_v2_gene5925, Tp57577_TGAC_v2_gene934, Tp57577_TGAC_v2_gene30234, Tp57577_TGAC_v2_gene31367, Tp57577_TGAC_v2_gene29732, Tp57577_TGAC_v2_gene39955, Tp57577_TGAC_v2_gene27538, Tp57577_TGAC_v2_gene28816, Tp57577_TGAC_v2_gene3671, Tp57577_TGAC_v2_gene3629, Tp57577_TGAC_v2_gene26153, Tp57577_TGAC_v2_gene38246, Tp57577_TGAC_v2_gene26307, Tp57577_TGAC_v2_gene38864, Tp57577_TGAC_v2_gene6082, Tp57577_TGAC_v2_gene8774, Tp57577_TGAC_v2_gene6157, Tp57577_TGAC_v2_gene29533, Tp57577_TGAC_v2_gene33871, Tp57577_TGAC_v2_gene25658, Tp57577_TGAC_v2_gene2682, Tp57577_TGAC_v2_gene17611, Tp57577_TGAC_v2_gene1098, Tp57577_TGAC_v2_gene6005,
Tp57577_TGAC_v2_gene1459, Tp57577_TGAC_v2_gene25262, Tp57577_TGAC_v2_gene14706, Tp57577_TGAC_v2_gene10483, Tp57577_TGAC_v2_gene19002, Tp57577_TGAC_v2_gene29905, Tp57577_TGAC_v2_gene37850, Tp57577_TGAC_v2_gene32522, Tp57577_TGAC_v2_gene17136, Tp57577_TGAC_v2_gene30648, Tp57577_TGAC_v2_gene17001, Tp57577_TGAC_v2_gene11093, Tp57577_TGAC_v2_gene16440, Tp57577_TGAC_v2_gene24526, Tp57577_TGAC_v2_gene29993, Tp57577_TGAC_v2_gene24487, Tp57577_TGAC_v2_gene2502, Tp57577_TGAC_v2_gene36927, Tp57577_TGAC_v2_gene19895, Tp57577_TGAC_v2_gene30940, Tp57577_TGAC_v2_gene30176, Tp57577_TGAC_v2_gene9881, Tp57577_TGAC_v2_gene22639, Tp57577_TGAC_v2_gene405, Tp57577_TGAC_v2_gene16171,
Tp57577_TGAC_v2_gene24640, Tp57577_TGAC_v2_gene26381, Tp57577_TGAC_v2_gene23537, Tp57577_TGAC_v2_gene9851, Tp57577_TGAC_v2_gene23362, Tp57577_TGAC_v2_gene18619, Tp57577_TGAC_v2_gene27203, Tp57577_TGAC_v2_gene11282, Tp57577_TGAC_v2_gene24836, Tp57577_TGAC_v2_gene13338, Tp57577_TGAC_v2_gene25806, Tp57577_TGAC_v2_gene31264, Tp57577_TGAC_v2_gene32317, Tp57577_TGAC_v2_gene24892, Tp57577_TGAC_v2_gene29499, Tp57577_TGAC_v2_gene40038, Tp57577_TGAC_v2_gene38581, Tp57577_TGAC_v2_gene38017, Tp57577_TGAC_v2_gene31904, Tp57577_TGAC_v2_gene65, Tp57577_TGAC_v2_gene37384, Tp57577_TGAC_v2_gene32708, Tp57577_TGAC_v2_gene20985, Tp57577_TGAC_v2_gene20474, Tp57577_TGAC_v2_gene15034,
Tp57577_TGAC_v2_gene31759, Tp57577_TGAC_v2_gene18917, Tp57577_TGAC_v2_gene11888, Tp57577_TGAC_v2_gene11203, Tp57577_TGAC_v2_gene11972, Tp57577_TGAC_v2_gene40294, Tp57577_TGAC_v2_gene37960, Tp57577_TGAC_v2_gene15207, Tp57577_TGAC_v2_gene17893, Tp57577_TGAC_v2_gene18960, Tp57577_TGAC_v2_gene28708, Tp57577_TGAC_v2_gene8899, Tp57577_TGAC_v2_gene31864, Tp57577_TGAC_v2_gene27558, Tp57577_TGAC_v2_gene24806, Tp57577_TGAC_v2_gene16446, Tp57577_TGAC_v2_gene6738, Tp57577_TGAC_v2_gene12053, Tp57577_TGAC_v2_gene7280, Tp57577_TGAC_v2_gene10174, Tp57577_TGAC_v2_gene12404, Tp57577_TGAC_v2_gene28230, Tp57577_TGAC_v2_gene25832, Tp57577_TGAC_v2_gene29066, Tp57577_TGAC_v2_gene37291,
Tp57577_TGAC_v2_gene29797, Tp57577_TGAC_v2_gene5270, Tp57577_TGAC_v2_gene9060, Tp57577_TGAC_v2_gene28899, Tp57577_TGAC_v2_gene26509, Tp57577_TGAC_v2_gene30035, Tp57577_TGAC_v2_gene39289, Tp57577_TGAC_v2_gene21867, Tp57577_TGAC_v2_gene1979, Tp57577_TGAC_v2_gene15729, Tp57577_TGAC_v2_gene38636, Tp57577_TGAC_v2_gene37314, Tp57577_TGAC_v2_gene4099, Tp57577_TGAC_v2_gene3899, Tp57577_TGAC_v2_gene3182, Tp57577_TGAC_v2_gene354, Tp57577_TGAC_v2_gene34686, Tp57577_TGAC_v2_gene29338, Tp57577_TGAC_v2_gene20742, Tp57577_TGAC_v2_gene3892, Tp57577_TGAC_v2_gene11754, Tp57577_TGAC_v2_gene19856, Tp57577_TGAC_v2_gene18597, Tp57577_TGAC_v2_gene37411, Tp57577_TGAC_v2_gene16517,
Tp57577_TGAC_v2_gene4299, Tp57577_TGAC_v2_gene37152, Tp57577_TGAC_v2_gene1585, Tp57577_TGAC_v2_gene19546, Tp57577_TGAC_v2_gene18458, Tp57577_TGAC_v2_gene21060, Tp57577_TGAC_v2_gene18463, Tp57577_TGAC_v2_gene40447, Tp57577_TGAC_v2_gene33176, Tp57577_TGAC_v2_gene2092, Tp57577_TGAC_v2_gene19522, Tp57577_TGAC_v2_gene30331, Tp57577_TGAC_v2_gene23461, Tp57577_TGAC_v2_gene30841, Tp57577_TGAC_v2_gene19495, Tp57577_TGAC_v2_gene15946, Tp57577_TGAC_v2_gene26523, Tp57577_TGAC_v2_gene3610, Tp57577_TGAC_v2_gene39295, Tp57577_TGAC_v2_gene2665, Tp57577_TGAC_v2_gene8406, Tp57577_TGAC_v2_gene11903, Tp57577_TGAC_v2_gene18001, Tp57577_TGAC_v2_gene11212, Tp57577_TGAC_v2_gene3915,
Tp57577_TGAC_v2_gene16452, Tp57577_TGAC_v2_gene967, Tp57577_TGAC_v2_gene19281, Tp57577_TGAC_v2_gene14746, Tp57577_TGAC_v2_gene34341, Tp57577_TGAC_v2_gene12291, Tp57577_TGAC_v2_gene14551, Tp57577_TGAC_v2_gene1341, Tp57577_TGAC_v2_gene9344, Tp57577_TGAC_v2_gene9657, Tp57577_TGAC_v2_gene12891, Tp57577_TGAC_v2_gene14199, Tp57577_TGAC_v2_gene35697, Tp57577_TGAC_v2_gene34097, Tp57577_TGAC_v2_gene10121, Tp57577_TGAC_v2_gene21876, Tp57577_TGAC_v2_gene8223, Tp57577_TGAC_v2_gene22226, Tp57577_TGAC_v2_gene2769, Tp57577_TGAC_v2_gene3001, Tp57577_TGAC_v2_gene30830, Tp57577_TGAC_v2_gene21864, Tp57577_TGAC_v2_gene34729, Tp57577_TGAC_v2_gene27801, Tp57577_TGAC_v2_gene1466,
Tp57577_TGAC_v2_gene20515, Tp57577_TGAC_v2_gene25756, Tp57577_TGAC_v2_gene37976, Tp57577_TGAC_v2_gene10288, Tp57577_TGAC_v2_gene33141, Tp57577_TGAC_v2_gene23292, Tp57577_TGAC_v2_gene2953, Tp57577_TGAC_v2_gene6276, Tp57577_TGAC_v2_gene38593, Tp57577_TGAC_v2_gene10041, Tp57577_TGAC_v2_gene23843, Tp57577_TGAC_v2_gene22232, Tp57577_TGAC_v2_gene4399, Tp57577_TGAC_v2_gene4819, Tp57577_TGAC_v2_gene35937, Tp57577_TGAC_v2_gene1100, Tp57577_TGAC_v2_gene822, Tp57577_TGAC_v2_gene38231, Tp57577_TGAC_v2_gene35501, Tp57577_TGAC_v2_gene27417, Tp57577_TGAC_v2_gene36846, Tp57577_TGAC_v2_gene974, Tp57577_TGAC_v2_gene18731, Tp57577_TGAC_v2_gene20957, Tp57577_TGAC_v2_gene5940,
Tp57577_TGAC_v2_gene13003, Tp57577_TGAC_v2_gene8596, Tp57577_TGAC_v2_gene24933, Tp57577_TGAC_v2_gene30555, Tp57577_TGAC_v2_gene33388, Tp57577_TGAC_v2_gene8896, Tp57577_TGAC_v2_gene12347, Tp57577_TGAC_v2_gene13163, Tp57577_TGAC_v2_gene33977, Tp57577_TGAC_v2_gene26501, Tp57577_TGAC_v2_gene3244, Tp57577_TGAC_v2_gene33684, Tp57577_TGAC_v2_gene19563, Tp57577_TGAC_v2_gene28246, Tp57577_TGAC_v2_gene10053, Tp57577_TGAC_v2_gene2795, Tp57577_TGAC_v2_gene7003, Tp57577_TGAC_v2_gene2118, Tp57577_TGAC_v2_gene29174, Tp57577_TGAC_v2_gene25493, Tp57577_TGAC_v2_gene26237, Tp57577_TGAC_v2_gene19108, Tp57577_TGAC_v2_gene8468, Tp57577_TGAC_v2_gene31977, Tp57577_TGAC_v2_gene14980,
Tp57577_TGAC_v2_gene14791, Tp57577_TGAC_v2_gene31988, Tp57577_TGAC_v2_gene24601, Tp57577_TGAC_v2_gene25909, Tp57577_TGAC_v2_gene39323, Tp57577_TGAC_v2_gene29582, Tp57577_TGAC_v2_gene33302, Tp57577_TGAC_v2_gene23917, Tp57577_TGAC_v2_gene28993, Tp57577_TGAC_v2_gene35208, Tp57577_TGAC_v2_gene19371, Tp57577_TGAC_v2_gene2987, Tp57577_TGAC_v2_gene37461, Tp57577_TGAC_v2_gene12785, Tp57577_TGAC_v2_gene5699, Tp57577_TGAC_v2_gene126, Tp57577_TGAC_v2_gene5240, Tp57577_TGAC_v2_gene20094, Tp57577_TGAC_v2_gene27502, Tp57577_TGAC_v2_gene34339, Tp57577_TGAC_v2_gene11505, Tp57577_TGAC_v2_gene17693, Tp57577_TGAC_v2_gene23647, Tp57577_TGAC_v2_gene39224, Tp57577_TGAC_v2_gene28627,
Tp57577_TGAC_v2_gene15890, Tp57577_TGAC_v2_gene1721, Tp57577_TGAC_v2_gene22591, Tp57577_TGAC_v2_gene39065, Tp57577_TGAC_v2_gene36130, Tp57577_TGAC_v2_gene27636, Tp57577_TGAC_v2_gene23901, Tp57577_TGAC_v2_gene32696, Tp57577_TGAC_v2_gene10678, Tp57577_TGAC_v2_gene23700, Tp57577_TGAC_v2_gene26716, Tp57577_TGAC_v2_gene882, Tp57577_TGAC_v2_gene40238, Tp57577_TGAC_v2_gene12626, Tp57577_TGAC_v2_gene18754, Tp57577_TGAC_v2_gene5697, Tp57577_TGAC_v2_gene34140, Tp57577_TGAC_v2_gene27480, Tp57577_TGAC_v2_gene3592, Tp57577_TGAC_v2_gene24249, Tp57577_TGAC_v2_gene2701, Tp57577_TGAC_v2_gene1857, Tp57577_TGAC_v2_gene38448, Tp57577_TGAC_v2_gene28512, Tp57577_TGAC_v2_gene11298,
Tp57577_TGAC_v2_gene8607, Tp57577_TGAC_v2_gene24731, Tp57577_TGAC_v2_gene27206, Tp57577_TGAC_v2_gene12990, Tp57577_TGAC_v2_gene773, Tp57577_TGAC_v2_gene23520, Tp57577_TGAC_v2_gene35906, Tp57577_TGAC_v2_gene24411, Tp57577_TGAC_v2_gene7016, Tp57577_TGAC_v2_gene33262, Tp57577_TGAC_v2_gene105, Tp57577_TGAC_v2_gene18228, Tp57577_TGAC_v2_gene11193, Tp57577_TGAC_v2_gene27847, Tp57577_TGAC_v2_gene16564, Tp57577_TGAC_v2_gene8859, Tp57577_TGAC_v2_gene6898, Tp57577_TGAC_v2_gene35290, Tp57577_TGAC_v2_gene32384, Tp57577_TGAC_v2_gene8971, Tp57577_TGAC_v2_gene3766, Tp57577_TGAC_v2_gene30561, Tp57577_TGAC_v2_gene10760, Tp57577_TGAC_v2_gene8741, Tp57577_TGAC_v2_gene8183,
Tp57577_TGAC_v2_gene34169, Tp57577_TGAC_v2_gene14098, Tp57577_TGAC_v2_gene4065, Tp57577_TGAC_v2_gene25391, Tp57577_TGAC_v2_gene1494, Tp57577_TGAC_v2_gene35734, Tp57577_TGAC_v2_gene39215, Tp57577_TGAC_v2_gene4814, Tp57577_TGAC_v2_gene17811, Tp57577_TGAC_v2_gene19654, Tp57577_TGAC_v2_gene25925, Tp57577_TGAC_v2_gene4109, Tp57577_TGAC_v2_gene31855, Tp57577_TGAC_v2_gene31337, Tp57577_TGAC_v2_gene17679, Tp57577_TGAC_v2_gene4712, Tp57577_TGAC_v2_gene12305, Tp57577_TGAC_v2_gene3882, Tp57577_TGAC_v2_gene27277, Tp57577_TGAC_v2_gene5258, Tp57577_TGAC_v2_gene4707, Tp57577_TGAC_v2_gene12301, Tp57577_TGAC_v2_gene12217, Tp57577_TGAC_v2_gene30883, Tp57577_TGAC_v2_gene39188,
Tp57577_TGAC_v2_gene8023, Tp57577_TGAC_v2_gene15676, Tp57577_TGAC_v2_gene20265, Tp57577_TGAC_v2_gene152, Tp57577_TGAC_v2_gene30292, Tp57577_TGAC_v2_gene40281, Tp57577_TGAC_v2_gene29470, Tp57577_TGAC_v2_gene10584, Tp57577_TGAC_v2_gene23973, Tp57577_TGAC_v2_gene25216, Tp57577_TGAC_v2_gene6999, Tp57577_TGAC_v2_gene22490, Tp57577_TGAC_v2_gene14293, Tp57577_TGAC_v2_gene26058, Tp57577_TGAC_v2_gene5221, Tp57577_TGAC_v2_gene30032, Tp57577_TGAC_v2_gene23033, Tp57577_TGAC_v2_gene30827, Tp57577_TGAC_v2_gene28986, Tp57577_TGAC_v2_gene2796, Tp57577_TGAC_v2_gene33369, Tp57577_TGAC_v2_gene38924, Tp57577_TGAC_v2_gene25095, Tp57577_TGAC_v2_gene9898, Tp57577_TGAC_v2_gene2549,
Tp57577_TGAC_v2_gene7967, Tp57577_TGAC_v2_gene8720, Tp57577_TGAC_v2_gene15739, Tp57577_TGAC_v2_gene10887, Tp57577_TGAC_v2_gene22374, Tp57577_TGAC_v2_gene12890, Tp57577_TGAC_v2_gene1277, Tp57577_TGAC_v2_gene15366, Tp57577_TGAC_v2_gene8354, Tp57577_TGAC_v2_gene22918, Tp57577_TGAC_v2_gene15189, Tp57577_TGAC_v2_gene14574, Tp57577_TGAC_v2_gene13340, Tp57577_TGAC_v2_gene12517, Tp57577_TGAC_v2_gene22009, Tp57577_TGAC_v2_gene33550, Tp57577_TGAC_v2_gene10322, Tp57577_TGAC_v2_gene400, Tp57577_TGAC_v2_gene13644, Tp57577_TGAC_v2_gene23306, Tp57577_TGAC_v2_gene7825, Tp57577_TGAC_v2_gene5800, Tp57577_TGAC_v2_gene8860, Tp57577_TGAC_v2_gene18717, Tp57577_TGAC_v2_gene17064,
Tp57577_TGAC_v2_gene10153, Tp57577_TGAC_v2_gene2604, Tp57577_TGAC_v2_gene1723, Tp57577_TGAC_v2_gene35228, Tp57577_TGAC_v2_gene36840, Tp57577_TGAC_v2_gene15009, Tp57577_TGAC_v2_gene24391, Tp57577_TGAC_v2_gene20361, Tp57577_TGAC_v2_gene33658, Tp57577_TGAC_v2_gene37496, Tp57577_TGAC_v2_gene6537, Tp57577_TGAC_v2_gene30877, Tp57577_TGAC_v2_gene37963, Tp57577_TGAC_v2_gene13482, Tp57577_TGAC_v2_gene26780, Tp57577_TGAC_v2_gene36434, Tp57577_TGAC_v2_gene27719, Tp57577_TGAC_v2_gene19712, Tp57577_TGAC_v2_gene32562, Tp57577_TGAC_v2_gene7661, Tp57577_TGAC_v2_gene806, Tp57577_TGAC_v2_gene12414, Tp57577_TGAC_v2_gene4903, Tp57577_TGAC_v2_gene17797, Tp57577_TGAC_v2_gene12153,
Tp57577_TGAC_v2_gene25797, Tp57577_TGAC_v2_gene21971, Tp57577_TGAC_v2_gene14080, Tp57577_TGAC_v2_gene26276, Tp57577_TGAC_v2_gene5266, Tp57577_TGAC_v2_gene9853, Tp57577_TGAC_v2_gene15243, Tp57577_TGAC_v2_gene12491, Tp57577_TGAC_v2_gene18052, Tp57577_TGAC_v2_gene6224, Tp57577_TGAC_v2_gene26677, Tp57577_TGAC_v2_gene28453, Tp57577_TGAC_v2_gene24948, Tp57577_TGAC_v2_gene24886, Tp57577_TGAC_v2_gene12173, Tp57577_TGAC_v2_gene33796, Tp57577_TGAC_v2_gene25945, Tp57577_TGAC_v2_gene25390, Tp57577_TGAC_v2_gene31364, Tp57577_TGAC_v2_gene9362, Tp57577_TGAC_v2_gene9262, Tp57577_TGAC_v2_gene25327, Tp57577_TGAC_v2_gene28464, Tp57577_TGAC_v2_gene22325, Tp57577_TGAC_v2_gene7760,
Tp57577_TGAC_v2_gene29983, Tp57577_TGAC_v2_gene12112, Tp57577_TGAC_v2_gene33728, Tp57577_TGAC_v2_gene9720, Tp57577_TGAC_v2_gene36429, Tp57577_TGAC_v2_gene38095, Tp57577_TGAC_v2_gene9438, Tp57577_TGAC_v2_gene22483, Tp57577_TGAC_v2_gene1604, Tp57577_TGAC_v2_gene22446, Tp57577_TGAC_v2_gene19462, Tp57577_TGAC_v2_gene31931, Tp57577_TGAC_v2_gene33850, Tp57577_TGAC_v2_gene34075, Tp57577_TGAC_v2_gene18016, Tp57577_TGAC_v2_gene3701, Tp57577_TGAC_v2_gene21881, Tp57577_TGAC_v2_gene32715, Tp57577_TGAC_v2_gene25863, Tp57577_TGAC_v2_gene32849, Tp57577_TGAC_v2_gene19706, Tp57577_TGAC_v2_gene15264, Tp57577_TGAC_v2_gene27874, Tp57577_TGAC_v2_gene28499, Tp57577_TGAC_v2_gene20132,
Tp57577_TGAC_v2_gene38434, Tp57577_TGAC_v2_gene10668, Tp57577_TGAC_v2_gene37480, Tp57577_TGAC_v2_gene2280, Tp57577_TGAC_v2_gene36302, Tp57577_TGAC_v2_gene18148, Tp57577_TGAC_v2_gene2202, Tp57577_TGAC_v2_gene8964, Tp57577_TGAC_v2_gene12142, Tp57577_TGAC_v2_gene22933, Tp57577_TGAC_v2_gene22546, Tp57577_TGAC_v2_gene14595, Tp57577_TGAC_v2_gene16943, Tp57577_TGAC_v2_gene40680, Tp57577_TGAC_v2_gene36107, Tp57577_TGAC_v2_gene33517, Tp57577_TGAC_v2_gene17848, Tp57577_TGAC_v2_gene31208, Tp57577_TGAC_v2_gene158, Tp57577_TGAC_v2_gene39141, Tp57577_TGAC_v2_gene39703, Tp57577_TGAC_v2_gene13745, Tp57577_TGAC_v2_gene32877, Tp57577_TGAC_v2_gene29851, Tp57577_TGAC_v2_gene4494,
Tp57577_TGAC_v2_gene11581, Tp57577_TGAC_v2_gene14130, Tp57577_TGAC_v2_gene39945, Tp57577_TGAC_v2_gene29717, Tp57577_TGAC_v2_gene24307, Tp57577_TGAC_v2_gene33600, Tp57577_TGAC_v2_gene14027, Tp57577_TGAC_v2_gene27766, Tp57577_TGAC_v2_gene22721, Tp57577_TGAC_v2_gene8515, Tp57577_TGAC_v2_gene18344, Tp57577_TGAC_v2_gene21472, Tp57577_TGAC_v2_gene28197, Tp57577_TGAC_v2_gene37524, Tp57577_TGAC_v2_gene999, Tp57577_TGAC_v2_gene11671, Tp57577_TGAC_v2_gene31538, Tp57577_TGAC_v2_gene4242, Tp57577_TGAC_v2_gene1344, Tp57577_TGAC_v2_gene32566, Tp57577_TGAC_v2_gene32920, Tp57577_TGAC_v2_gene28884, Tp57577_TGAC_v2_gene24588, Tp57577_TGAC_v2_gene34260, Tp57577_TGAC_v2_gene14547,
Tp57577_TGAC_v2_gene23072, Tp57577_TGAC_v2_gene38389, Tp57577_TGAC_v2_gene31004, Tp57577_TGAC_v2_gene18305, Tp57577_TGAC_v2_gene10256, Tp57577_TGAC_v2_gene40168, Tp57577_TGAC_v2_gene30119, Tp57577_TGAC_v2_gene20199, Tp57577_TGAC_v2_gene15213, Tp57577_TGAC_v2_gene11299, Tp57577_TGAC_v2_gene34234, Tp57577_TGAC_v2_gene522, Tp57577_TGAC_v2_gene8665, Tp57577_TGAC_v2_gene10177, Tp57577_TGAC_v2_gene35422, Tp57577_TGAC_v2_gene40452, Tp57577_TGAC_v2_gene12612, Tp57577_TGAC_v2_gene24353, Tp57577_TGAC_v2_gene33165, Tp57577_TGAC_v2_gene39702, Tp57577_TGAC_v2_gene20056, Tp57577_TGAC_v2_gene18055, Tp57577_TGAC_v2_gene33492, Tp57577_TGAC_v2_gene3810, Tp57577_TGAC_v2_gene32588,
Tp57577_TGAC_v2_gene12816, Tp57577_TGAC_v2_gene9280, Tp57577_TGAC_v2_gene37769, Tp57577_TGAC_v2_gene31256, Tp57577_TGAC_v2_gene15192, Tp57577_TGAC_v2_gene39981, Tp57577_TGAC_v2_gene16473, Tp57577_TGAC_v2_gene20291, Tp57577_TGAC_v2_gene5595, Tp57577_TGAC_v2_gene2821, Tp57577_TGAC_v2_gene37925, Tp57577_TGAC_v2_gene21205, Tp57577_TGAC_v2_gene25332, Tp57577_TGAC_v2_gene24456, Tp57577_TGAC_v2_gene6874, Tp57577_TGAC_v2_gene33431, Tp57577_TGAC_v2_gene23896, Tp57577_TGAC_v2_gene27144, Tp57577_TGAC_v2_gene39743, Tp57577_TGAC_v2_gene37163, Tp57577_TGAC_v2_gene28174, Tp57577_TGAC_v2_gene10478, Tp57577_TGAC_v2_gene28997, Tp57577_TGAC_v2_gene12507, Tp57577_TGAC_v2_gene1997,
Tp57577_TGAC_v2_gene11546, Tp57577_TGAC_v2_gene25379, Tp57577_TGAC_v2_gene33177, Tp57577_TGAC_v2_gene32874, Tp57577_TGAC_v2_gene425, Tp57577_TGAC_v2_gene1706, Tp57577_TGAC_v2_gene7175, Tp57577_TGAC_v2_gene20563, Tp57577_TGAC_v2_gene33475, Tp57577_TGAC_v2_gene1536, Tp57577_TGAC_v2_gene5094, Tp57577_TGAC_v2_gene8404, Tp57577_TGAC_v2_gene12254, Tp57577_TGAC_v2_gene19565, Tp57577_TGAC_v2_gene22479, Tp57577_TGAC_v2_gene34846, Tp57577_TGAC_v2_gene39664, Tp57577_TGAC_v2_gene6080, Tp57577_TGAC_v2_gene38043, Tp57577_TGAC_v2_gene30372, Tp57577_TGAC_v2_gene12898, Tp57577_TGAC_v2_gene9604, Tp57577_TGAC_v2_gene13936, Tp57577_TGAC_v2_gene34353, Tp57577_TGAC_v2_gene26512,
Tp57577_TGAC_v2_gene34711, Tp57577_TGAC_v2_gene34133, Tp57577_TGAC_v2_gene23662, Tp57577_TGAC_v2_gene14401, Tp57577_TGAC_v2_gene32280, Tp57577_TGAC_v2_gene24252, Tp57577_TGAC_v2_gene28076, Tp57577_TGAC_v2_gene19372, Tp57577_TGAC_v2_gene1760, Tp57577_TGAC_v2_gene30490, Tp57577_TGAC_v2_gene26904, Tp57577_TGAC_v2_gene12503, Tp57577_TGAC_v2_gene34384, Tp57577_TGAC_v2_gene19891, Tp57577_TGAC_v2_gene4616, Tp57577_TGAC_v2_gene5412, Tp57577_TGAC_v2_gene3941, Tp57577_TGAC_v2_gene29859, Tp57577_TGAC_v2_gene16805, Tp57577_TGAC_v2_gene19931, Tp57577_TGAC_v2_gene30147, Tp57577_TGAC_v2_gene39069, Tp57577_TGAC_v2_gene19324, Tp57577_TGAC_v2_gene7768, Tp57577_TGAC_v2_gene8530,
Tp57577_TGAC_v2_gene28477, Tp57577_TGAC_v2_gene8215, Tp57577_TGAC_v2_gene34860, Tp57577_TGAC_v2_gene21032, Tp57577_TGAC_v2_gene16644, Tp57577_TGAC_v2_gene26358, Tp57577_TGAC_v2_gene404, Tp57577_TGAC_v2_gene27603, Tp57577_TGAC_v2_gene34143, Tp57577_TGAC_v2_gene26126, Tp57577_TGAC_v2_gene2355, Tp57577_TGAC_v2_gene33892, Tp57577_TGAC_v2_gene14684, Tp57577_TGAC_v2_gene37189, Tp57577_TGAC_v2_gene23969, Tp57577_TGAC_v2_gene18459, Tp57577_TGAC_v2_gene6922, Tp57577_TGAC_v2_gene21559, Tp57577_TGAC_v2_gene1307, Tp57577_TGAC_v2_gene11090, Tp57577_TGAC_v2_gene15132, Tp57577_TGAC_v2_gene12356, Tp57577_TGAC_v2_gene24094, Tp57577_TGAC_v2_gene32629, Tp57577_TGAC_v2_gene24442,
Tp57577_TGAC_v2_gene1595, Tp57577_TGAC_v2_gene5875, Tp57577_TGAC_v2_gene26426, Tp57577_TGAC_v2_gene16768, Tp57577_TGAC_v2_gene11950, Tp57577_TGAC_v2_gene26899, Tp57577_TGAC_v2_gene18301, Tp57577_TGAC_v2_gene9873, Tp57577_TGAC_v2_gene25286, Tp57577_TGAC_v2_gene11759, Tp57577_TGAC_v2_gene10203, Tp57577_TGAC_v2_gene17821, Tp57577_TGAC_v2_gene27475, Tp57577_TGAC_v2_gene14411, Tp57577_TGAC_v2_gene20109, Tp57577_TGAC_v2_gene17896, Tp57577_TGAC_v2_gene11576, Tp57577_TGAC_v2_gene10465, Tp57577_TGAC_v2_gene37365, Tp57577_TGAC_v2_gene24979, Tp57577_TGAC_v2_gene30817, Tp57577_TGAC_v2_gene4424, Tp57577_TGAC_v2_gene39681, Tp57577_TGAC_v2_gene28964, Tp57577_TGAC_v2_gene24496,
Tp57577_TGAC_v2_gene30770, Tp57577_TGAC_v2_gene37816, Tp57577_TGAC_v2_gene35860, Tp57577_TGAC_v2_gene35159, Tp57577_TGAC_v2_gene37610, Tp57577_TGAC_v2_gene12348, Tp57577_TGAC_v2_gene23992, Tp57577_TGAC_v2_gene5211, Tp57577_TGAC_v2_gene33240, Tp57577_TGAC_v2_gene38399, Tp57577_TGAC_v2_gene37133, Tp57577_TGAC_v2_gene1966, Tp57577_TGAC_v2_gene2106, Tp57577_TGAC_v2_gene40146, Tp57577_TGAC_v2_gene6875, Tp57577_TGAC_v2_gene8464, Tp57577_TGAC_v2_gene32014, Tp57577_TGAC_v2_gene2440, Tp57577_TGAC_v2_gene10213, Tp57577_TGAC_v2_gene24685, Tp57577_TGAC_v2_gene28639, Tp57577_TGAC_v2_gene17341, Tp57577_TGAC_v2_gene19010, Tp57577_TGAC_v2_gene40741, Tp57577_TGAC_v2_gene14921,
Tp57577_TGAC_v2_gene33201, Tp57577_TGAC_v2_gene11483, Tp57577_TGAC_v2_gene7821, Tp57577_TGAC_v2_gene31812, Tp57577_TGAC_v2_gene17313, Tp57577_TGAC_v2_gene491, Tp57577_TGAC_v2_gene18548, Tp57577_TGAC_v2_gene17097, Tp57577_TGAC_v2_gene31676, Tp57577_TGAC_v2_gene9636, Tp57577_TGAC_v2_gene25424, Tp57577_TGAC_v2_gene29918, Tp57577_TGAC_v2_gene40216, Tp57577_TGAC_v2_gene31167, Tp57577_TGAC_v2_gene24139, Tp57577_TGAC_v2_gene40034, Tp57577_TGAC_v2_gene15111, Tp57577_TGAC_v2_gene37211, Tp57577_TGAC_v2_gene9503, Tp57577_TGAC_v2_gene30786, Tp57577_TGAC_v2_gene9229, Tp57577_TGAC_v2_gene21209, Tp57577_TGAC_v2_gene3055, Tp57577_TGAC_v2_gene19499, Tp57577_TGAC_v2_gene37675,
Tp57577_TGAC_v2_gene38749, Tp57577_TGAC_v2_gene3117, Tp57577_TGAC_v2_gene32449, Tp57577_TGAC_v2_gene5114, Tp57577_TGAC_v2_gene20011, Tp57577_TGAC_v2_gene21517, Tp57577_TGAC_v2_gene33421, Tp57577_TGAC_v2_gene24715, Tp57577_TGAC_v2_gene16651, Tp57577_TGAC_v2_gene39246, Tp57577_TGAC_v2_gene8933, Tp57577_TGAC_v2_gene37553, Tp57577_TGAC_v2_gene1314, Tp57577_TGAC_v2_gene10123, Tp57577_TGAC_v2_gene11639, Tp57577_TGAC_v2_gene30286, Tp57577_TGAC_v2_gene17037, Tp57577_TGAC_v2_gene30740, Tp57577_TGAC_v2_gene12416, Tp57577_TGAC_v2_gene5320, Tp57577_TGAC_v2_gene5693, Tp57577_TGAC_v2_gene16820, Tp57577_TGAC_v2_gene12340, Tp57577_TGAC_v2_gene5629, Tp57577_TGAC_v2_gene734,
Tp57577_TGAC_v2_gene5651, Tp57577_TGAC_v2_gene1108, Tp57577_TGAC_v2_gene13364, Tp57577_TGAC_v2_gene33335, Tp57577_TGAC_v2_gene15229, Tp57577_TGAC_v2_gene1238, Tp57577_TGAC_v2_gene28066, Tp57577_TGAC_v2_gene14162, Tp57577_TGAC_v2_gene21807, Tp57577_TGAC_v2_gene9513, Tp57577_TGAC_v2_gene20623, Tp57577_TGAC_v2_gene36791, Tp57577_TGAC_v2_gene30801, Tp57577_TGAC_v2_gene18390, Tp57577_TGAC_v2_gene20251, Tp57577_TGAC_v2_gene36728, Tp57577_TGAC_v2_gene31961, Tp57577_TGAC_v2_gene31744, Tp57577_TGAC_v2_gene26097, Tp57577_TGAC_v2_gene3836, Tp57577_TGAC_v2_gene22486, Tp57577_TGAC_v2_gene6654, Tp57577_TGAC_v2_gene4024, Tp57577_TGAC_v2_gene32494, Tp57577_TGAC_v2_gene25239,
Tp57577_TGAC_v2_gene21149, Tp57577_TGAC_v2_gene20410, Tp57577_TGAC_v2_gene16832, Tp57577_TGAC_v2_gene3146, Tp57577_TGAC_v2_gene26259, Tp57577_TGAC_v2_gene26347, Tp57577_TGAC_v2_gene33948, Tp57577_TGAC_v2_gene27806, Tp57577_TGAC_v2_gene11916, Tp57577_TGAC_v2_gene16194, Tp57577_TGAC_v2_gene30787, Tp57577_TGAC_v2_gene5099, Tp57577_TGAC_v2_gene5731, Tp57577_TGAC_v2_gene16312, Tp57577_TGAC_v2_gene6869, Tp57577_TGAC_v2_gene19233, Tp57577_TGAC_v2_gene16792, Tp57577_TGAC_v2_gene25314, Tp57577_TGAC_v2_gene14381, Tp57577_TGAC_v2_gene18073, Tp57577_TGAC_v2_gene31782, Tp57577_TGAC_v2_gene9189, Tp57577_TGAC_v2_gene18702, Tp57577_TGAC_v2_gene21726, Tp57577_TGAC_v2_gene11947,
Tp57577_TGAC_v2_gene33246, Tp57577_TGAC_v2_gene15370, Tp57577_TGAC_v2_gene22409, Tp57577_TGAC_v2_gene27482, Tp57577_TGAC_v2_gene17820, Tp57577_TGAC_v2_gene36164, Tp57577_TGAC_v2_gene39769
